# Lipid metabolism > glycerolipid biosynthesis > phosphatidylethanolamine > mitochondrial phosphatidylserine decarboxylation pathway > phosphatidylserine-transfer-dependent route > UPS2-Mdm35 phospholipid transfer complex > component UPS2

Organism: Trifolium pratense
Source: MapMan bin assignment (PLAZA 5.0)

Genes assigned to this bin (2):
- TPR.G6870
- TPR.G26248

Identifier: 5.2.4.3.1.1.1
Parent bin: Lipid metabolism > glycerolipid biosynthesis > phosphatidylethanolamine > mitochondrial phosphatidylserine decarboxylation pathway > phosphatidylserine-transfer-dependent route > UPS2-Mdm35 phospholipid transfer complex
